Pathway: Pyrimidine metabolism - Xenorhabdus budapestensis
KEGG pathway xbu00240
Organism: Xenorhabdus budapestensis (Prokaryotes > Bacteria > Enterobacteria > Xenorhabdus)
The steps and any description are KEGG's general ones. This genome's genes are matched to them by orthology.
Class: Metabolism > Nucleotide metabolism

De novo pyrimidine biosynthesis, glutamine (+ PRPP) => UMP (module M00051, complete in this genome)
1) L-Glutamine => Carbamoyl phosphate. 2 ATP + L-Glutamine + HCO3- + H2O <=> 2 ADP + Orthophosphate + L-Glutamate + Carbamoyl phosphate (R00575, EC 6.3.5.5). Catalysed by carbamoyl-phosphate synthase large subunit: carB (HGO23_03280); carbamoyl-phosphate synthase small subunit: carA (HGO23_03285).
2) Carbamoyl phosphate => N-Carbamoyl-L-aspartate. Carbamoyl phosphate + L-Aspartate <=> Orthophosphate + N-Carbamoyl-L-aspartate (R01397, EC 2.1.3.2). Catalysed by aspartate carbamoyltransferase catalytic subunit: pyrB (HGO23_17470); aspartate carbamoyltransferase regulatory subunit: HGO23_17605.
3) N-Carbamoyl-L-aspartate <=> (S)-Dihydroorotate. (S)-Dihydroorotate + H2O <=> N-Carbamoyl-L-aspartate (R01993, EC 3.5.2.3). Catalysed by dihydroorotase: HGO23_00540, pyrC (HGO23_12115).
4) (S)-Dihydroorotate <=> Orotate. (S)-Dihydroorotate + Quinone <=> Orotate + Hydroquinone (R01868, EC 1.3.5.2). Catalysed by dihydroorotate dehydrogenase: pyrD (HGO23_12260).
5) Orotate + 5-Phospho-alpha-D-ribose 1-diphosphate <=> Orotidine 5'-phosphate. Orotidine 5'-phosphate + Diphosphate <=> Orotate + 5-Phospho-alpha-D-ribose 1-diphosphate (R01870, EC 2.4.2.10). Catalysed by orotate phosphoribosyltransferase: pyrE (HGO23_19195).
6) Orotidine 5'-phosphate => UMP. Orotidine 5'-phosphate <=> UMP + CO2 (R00965, EC 4.1.1.23). Catalysed by orotidine-5'-phosphate decarboxylase: pyrF (HGO23_09775).

Pyrimidine deoxyribonucleotide biosynthesis, UDP => dTTP (module M00938, complete in this genome)
1) UDP => dUDP. dUDP + Thioredoxin disulfide + H2O <=> Thioredoxin + UDP (R02018, EC 1.17.4.1). Catalysed by ribonucleoside-diphosphate reductase alpha chain: nrdA (HGO23_07985); ribonucleoside-diphosphate reductase beta chain: nrdB (HGO23_07990).
2) dUDP <=> dUTP. ATP + dUDP <=> ADP + dUTP (R02331, EC 2.7.4.6). Catalysed by nucleoside-diphosphate kinase: ndk (HGO23_06980).
3) dUTP => dUMP. dUTP + H2O <=> dUMP + Diphosphate (R02100, EC 3.6.1.23). Catalysed by dUTP diphosphatase: dut (HGO23_19185).
4) dUMP => dTMP. dUMP + 5,10-Methylenetetrahydrofolate <=> Dihydrofolate + dTMP (R02101, EC 2.1.1.45). Catalysed by thymidylate synthase: thyA (HGO23_16905).
5) dTMP => dTDP. ATP + dTMP <=> ADP + dTDP (R02094, EC 2.7.4.9). Catalysed by dTMP kinase: HGO23_08370.
6) dTDP <=> dTTP. ATP + dTDP <=> ADP + dTTP (R02093, EC 2.7.4.6). Catalysed by nucleoside-diphosphate kinase: ndk.

Pyrimidine ribonucleotide biosynthesis, UMP => UDP/UTP,CDP/CTP (module M00052, complete in this genome)
1) UMP <=> UDP. ATP + UMP <=> ADP + UDP (R00158, EC 2.7.4.22). Catalysed by uridylate kinase: pyrH (HGO23_16670).
2) UDP <=> UTP. ATP + UDP <=> ADP + UTP (R00156, EC 2.7.4.6). Catalysed by nucleoside-diphosphate kinase: ndk.
3) UTP => CTP. ATP + UTP + Ammonia <=> ADP + Orthophosphate + CTP (R00571, EC 6.3.4.2). Catalysed by CTP synthase: pyrG (HGO23_03920). Alternatively: ATP + UTP + L-Glutamine + H2O <=> ADP + Orthophosphate + CTP + L-Glutamate (R00573, EC 6.3.4.2). Catalysed by CTP synthase: pyrG.
4) CTP <=> CDP. ATP + CDP <=> ADP + CTP (R00570, EC 2.7.4.6). Catalysed by nucleoside-diphosphate kinase: ndk.

Deoxyribonucleotide biosynthesis, ADP/GDP/CDP/UDP => dATP/dGTP/dCTP/dUTP (module M00053, complete in this genome)
1) ADP => dADP. dADP + Thioredoxin disulfide + H2O <=> Thioredoxin + ADP (R02017, EC 1.17.4.1). Catalysed by ribonucleoside-diphosphate reductase alpha chain: nrdA; ribonucleoside-diphosphate reductase beta chain: nrdB.
2) dADP => dATP. ATP + dADP <=> ADP + dATP (R01137, EC 2.7.4.6). Catalysed by nucleoside-diphosphate kinase: ndk.
3) New starting compound: GDP => dGDP. dGDP + Thioredoxin disulfide + H2O <=> GDP + Thioredoxin (R02019, EC 1.17.4.1). Catalysed by ribonucleoside-diphosphate reductase alpha chain: nrdA; ribonucleoside-diphosphate reductase beta chain: nrdB.
4) dGDP => dGTP. ATP + dGDP <=> ADP + dGTP (R01857, EC 2.7.4.6). Catalysed by nucleoside-diphosphate kinase: ndk.
5) New starting compound: CDP => dCDP. dCDP + Thioredoxin disulfide + H2O <=> Thioredoxin + CDP (R02024, EC 1.17.4.1). Catalysed by ribonucleoside-diphosphate reductase alpha chain: nrdA; ribonucleoside-diphosphate reductase beta chain: nrdB.
6) dCDP <=> dCTP. ATP + dCDP <=> ADP + dCTP (R02326, EC 2.7.4.6). Catalysed by nucleoside-diphosphate kinase: ndk.
7) New starting compound: UDP => dUDP. Reaction R02018 (nrdA, nrdB), as in step 1 of module M00938.
8) dUDP <=> dUTP. Reaction R02331 (ndk), as in step 2 of module M00938.

Further reactions
* 3-Oxopropanoate => 3-Hydroxypropanoate. 3-Hydroxypropanoate + NADP+ <=> 3-Oxopropanoate + NADPH + H+ (R09289, EC 1.1.1.-). Catalysed by 3-hydroxy acid dehydrogenase / malonic semialdehyde reductase: ydfG (HGO23_09955).
* Uracil => UMP. UMP + Diphosphate <=> Uracil + 5-Phospho-alpha-D-ribose 1-diphosphate (R00966, EC 2.4.2.9). Catalysed by uracil phosphoribosyltransferase: upp (HGO23_08610).
* UMP => Uridine. UMP + H2O <=> Uridine + Orthophosphate (R00963, EC 3.1.3.5). Catalysed by 5'/3'-nucleotidase: surE (HGO23_16405); 5'-nucleotidase / UDP-sugar diphosphatase: HGO23_15950.
* Uridine => UMP. ATP + Uridine <=> ADP + UMP (R00964, EC 2.7.1.48). Catalysed by uridine kinase: udk (HGO23_12620).
* UMP => Uracil. UMP + H2O <=> Uracil + D-Ribose 5-phosphate (R12955, EC 3.2.2.10). Catalysed by pyrimidine/purine-5'-nucleotide nucleosidase: HGO23_16760.
* Uridine => UMP. UTP + Uridine <=> UDP + UMP (R00967). Catalysed by uridine kinase: udk.
* Uridine => UMP. GTP + Uridine <=> GDP + UMP (R00968, EC 2.7.1.48). Catalysed by uridine kinase: udk.
* Uridine => UMP. ITP + Uridine <=> IDP + UMP (R00970). Catalysed by uridine kinase: udk.
* Uridine => Uracil. Uridine + H2O <=> Uracil + D-Ribose (R01080, EC 3.2.2.3). Catalysed by inosine/uridine nucleosidase: HGO23_03120.
* Uridine <=> Uracil. Uridine + Orthophosphate <=> Uracil + alpha-D-Ribose 1-phosphate (R01876, EC 2.4.2.3). Catalysed by uridine phosphorylase: udp (HGO23_16270).
* Uridine => UMP. dGTP + Uridine <=> dGDP + UMP (R01880). Catalysed by uridine kinase: udk.
* Uridine => UMP. dTTP + Uridine <=> dTDP + UMP (R02097). Catalysed by uridine kinase: udk.
* Uridine => UMP. dCTP + Uridine <=> dCDP + UMP (R02327). Catalysed by uridine kinase: udk.
* Uridine => UMP. dUTP + Uridine <=> dUDP + UMP (R02332). Catalysed by uridine kinase: udk.
* dUMP => dUDP. ATP + dUMP <=> ADP + dUDP (R02098, EC 2.7.4.9). Catalysed by dTMP kinase: HGO23_08370.
* dUMP => Deoxyuridine. dUMP + H2O <=> Deoxyuridine + Orthophosphate (R02102, EC 3.1.3.5, 3.1.3.89). Catalysed by 5'/3'-nucleotidase: surE; 5'-deoxynucleotidase: yfbR (HGO23_07705); 5'-nucleotidase / UDP-sugar diphosphatase: HGO23_15950.
* Deoxyuridine <=> Uracil. Deoxyuridine + Orthophosphate <=> Uracil + 2-Deoxy-D-ribose 1-phosphate (R02484, EC 2.4.2.3, 2.4.2.4). Catalysed by uridine phosphorylase: udp; thymidine phosphorylase: deoA (HGO23_03205).
* dTMP => Thymidine. dTMP + H2O <=> Thymidine + Orthophosphate (R01569, EC 3.1.3.5, 3.1.3.89). Catalysed by 5'/3'-nucleotidase: surE; 5'-deoxynucleotidase: yfbR; 5'-nucleotidase / UDP-sugar diphosphatase: HGO23_15950.
* dTMP => Thymine. dTMP + H2O <=> Thymine + 2-Deoxy-D-ribose 1-phosphate (R12956, EC 3.2.2.10). Catalysed by pyrimidine/purine-5'-nucleotide nucleosidase: HGO23_16760.
* Thymidine <=> Thymine + 2-Deoxy-D-ribose 1-phosphate. Thymidine + Orthophosphate <=> Thymine + 2-Deoxy-D-ribose 1-phosphate (R01570, EC 2.4.2.4). Catalysed by thymidine phosphorylase: deoA.
* dTTP => dTMP. dTTP + H2O <=> dTMP + Diphosphate (R11323, EC 3.6.1.9, 3.6.1.-). Catalysed by nucleoside triphosphate diphosphatase: mazG (HGO23_04920); nucleoside triphosphate pyrophosphatase: maf (HGO23_01920).
* UTP => UMP. UTP + H2O <=> UMP + Diphosphate (R00662, EC 3.6.1.9, 3.6.1.-). Catalysed by nucleoside triphosphate diphosphatase: mazG; nucleoside triphosphate pyrophosphatase: maf.
* UTP => dUTP. UTP + Formate <=> dUTP + CO2 + H2O (R11635, EC 1.1.98.6). Catalysed by ribonucleoside-triphosphate reductase (formate): nrdD (HGO23_17615).
* CTP => CMP. CTP + H2O <=> CMP + Diphosphate (R00515, EC 3.6.1.9, 3.6.1.-). Catalysed by nucleoside triphosphate diphosphatase: mazG; nucleoside triphosphate pyrophosphatase: maf.
* CMP => Cytosine. CMP + H2O <=> Cytosine + D-Ribose 5-phosphate (R00510, EC 3.2.2.10). Catalysed by pyrimidine/purine-5'-nucleotide nucleosidase: HGO23_16760.
* Cytidine => CMP. ATP + Cytidine <=> ADP + CMP (R00513, EC 2.7.1.48). Catalysed by uridine kinase: udk.
* CMP => Cytidine. CMP + H2O <=> Cytidine + Orthophosphate (R00511, EC 3.1.3.5). Catalysed by 5'/3'-nucleotidase: surE; 5'-nucleotidase / UDP-sugar diphosphatase: HGO23_15950.
* Cytidine => CMP. UTP + Cytidine <=> UDP + CMP (R00516). Catalysed by uridine kinase: udk.
* CMP <=> CDP. ATP + CMP <=> ADP + CDP (R00512, EC 2.7.4.25). Catalysed by CMP/dCMP kinase: cmk (HGO23_12370).
* dCMP => Deoxycytidine. dCMP + H2O <=> Deoxycytidine + Orthophosphate (R01664, EC 3.1.3.5, 3.1.3.89). Catalysed by 5'/3'-nucleotidase: surE; 5'-deoxynucleotidase: yfbR; 5'-nucleotidase / UDP-sugar diphosphatase: HGO23_15950.
* dCMP <=> dCDP. ATP + dCMP <=> ADP + dCDP (R01665, EC 2.7.4.25). Catalysed by CMP/dCMP kinase: cmk.
* 2'-Deoxy-5-hydroxymethylcytidine-5'-diphosphate => 2'-Deoxy-5-hydroxymethylcytidine-5'-triphosphate. 2'-Deoxy-5-hydroxymethylcytidine-5'-diphosphate + ATP <=> 2'-Deoxy-5-hydroxymethylcytidine-5'-triphosphate + ADP (R00139, EC 2.7.4.6). Catalysed by nucleoside-diphosphate kinase: ndk.
* Deoxycytidine => Deoxyuridine. Deoxycytidine + H2O <=> Deoxyuridine + Ammonia (R02485, EC 3.5.4.5). Catalysed by cytidine deaminase: HGO23_03585, cdd (HGO23_12645).
* dCTP => dUTP. dCTP + H2O <=> dUTP + Ammonia (R02325, EC 3.5.4.13). Catalysed by dCTP deaminase: dcd (HGO23_12615).
* Cytidine => CMP. GTP + Cytidine <=> GDP + CMP (R00517, EC 2.7.1.48). Catalysed by uridine kinase: udk.
* Cytidine => CMP. dATP + Cytidine <=> dADP + CMP (R01548). Catalysed by uridine kinase: udk.
* Cytidine => Uridine. Cytidine + H2O <=> Uridine + Ammonia (R01878, EC 3.5.4.5). Catalysed by cytidine deaminase: HGO23_03585, cdd.
* Cytidine => CMP. dGTP + Cytidine <=> dGDP + CMP (R02091). Catalysed by uridine kinase: udk.
* Cytidine => CMP. dCTP + Cytidine <=> dCDP + CMP (R02371). Catalysed by uridine kinase: udk.
* Cytidine => CMP. dUTP + Cytidine <=> dUDP + CMP (R02372). Catalysed by uridine kinase: udk.
* CTP => dCTP. CTP + Formate <=> dCTP + CO2 + H2O (R11636, EC 1.1.98.6). Catalysed by ribonucleoside-triphosphate reductase (formate): nrdD.
* 2',3'-Cyclic UMP => 3'-UMP. 2',3'-Cyclic UMP + H2O <=> 3'-UMP (R03538, EC 3.1.4.16). Catalysed by 2',3'-cyclic-nucleotide 2'-phosphodiesterase / 3'-nucleotidase: HGO23_03640.
* 3'-UMP => Uridine. 3'-UMP + H2O <=> Uridine + Orthophosphate (R01877, EC 3.1.3.6). Catalysed by 2',3'-cyclic-nucleotide 2'-phosphodiesterase / 3'-nucleotidase: HGO23_03640; 5'/3'-nucleotidase: surE.
* 2',3'-Cyclic CMP => 3'-CMP. 2',3'-Cyclic CMP + H2O <=> 3'-CMP (R03929, EC 3.1.4.16). Catalysed by 2',3'-cyclic-nucleotide 2'-phosphodiesterase / 3'-nucleotidase: HGO23_03640.
* 3'-CMP => Cytidine. 3'-CMP + H2O <=> Cytidine + Orthophosphate (R02370, EC 3.1.3.6). Catalysed by 2',3'-cyclic-nucleotide 2'-phosphodiesterase / 3'-nucleotidase: HGO23_03640; 5'/3'-nucleotidase: surE.

Compounds on the reference map, across all species
UDP; DNA; RNA; CMP; CTP; L-Glutamine; UTP; Urea; beta-Alanine; UMP; Uracil; CDP; 5-Phospho-alpha-D-ribose 1-diphosphate; Carbamoyl phosphate; Thymine; Thymidine; 3-Oxopropanoate; dCMP; Orotate; Uridine; (S)-Dihydroorotate; dTDP; dTMP; dUMP; Cytosine; Malonate; 5,6-Dihydrouracil; N-Carbamoyl-L-aspartate; dCTP; dTTP; dUTP; Cytidine; Deoxyuridine; 2-Deoxy-D-ribose 1-phosphate; dCDP; Barbiturate; Deoxycytidine; 3',5'-Cyclic CMP; 3-Hydroxypropanoate; Orotidine 5'-phosphate; Pseudouridine 5'-phosphate; (R)-3-Amino-2-methylpropanoate; dUDP; 3'-UMP; Carbamate; Pseudouridine; Methylmalonate; 2',3'-Cyclic CMP; 2',3'-Cyclic UMP; 5-Methylcytosine; 3-Ureidopropionate; 5-Hydroxymethyldeoxycytidylate; 5-Methylbarbiturate; 3'-CMP; P1,P4-Bis(5'-uridyl) tetraphosphate; 2'-Deoxy-5-hydroxymethylcytidine-5'-diphosphate; 2'-Deoxy-5-hydroxymethylcytidine-5'-triphosphate; 3-Oxo-3-ureidopropanoate; (Z)-3-Ureidoacrylate peracid; (Z)-3-Peroxyaminoacrylate; Aminoacrylate; Ureidoacrylate; 3-Oxo-3-ureidoisobutyrate; (R)-5,6-Dihydrothymine; (R)-3-Ureidoisobutyrate; 3',5'-Cyclic UMP

Modules complete in this genome
* De novo pyrimidine biosynthesis, glutamine (+ PRPP) => UMP (M00051)
* Pyrimidine ribonucleotide biosynthesis, UMP => UDP/UTP,CDP/CTP (M00052)
* Deoxyribonucleotide biosynthesis, ADP/GDP/CDP/UDP => dATP/dGTP/dCTP/dUTP (M00053)
* Pyrimidine deoxyribonucleotide biosynthesis, UDP => dTTP (M00938)

Related pathways
* Pentose phosphate pathway; Arginine biosynthesis; Alanine, aspartate and glutamate metabolism; Valine, leucine and isoleucine degradation; beta-Alanine metabolism
